Organism: Anthoceros agrestis
Source: MapMan bin assignment (PLAZA 5.0)

Genes assigned to this bin (1):
- AagrBONN_evm.TU.Sc2ySwM_344.3688

MapMan bin: Cell cycle organisation > DNA replication > telomere replication > telomere integrity maintenance complex > component TEN1
Identifier: 13.2.5.2.2
Parent bin: Cell cycle organisation > DNA replication > telomere replication > telomere integrity maintenance complex
